One subsystem of EMBL GEMs Flavobacterium aquatile LMG 4008, a genome-scale metabolic model of Flavobacterium aquatile LMG 4008: 4 reactions and 2 genes.
The model file names no subsystems; reactions are grouped by the subsystem or pathway that their identifiers have in BiGG, VMH, KEGG or MetaCyc, so a group may be only a fragment of its pathway.

reaction | equation | compartment | EC | gene rule | PMID
4 hydroxybenzoate NADPHoxygen oxidoreductase  3 hydroxylating | 4-Hydroxybenzoate + H+ + NADPH + O2 → H2O + NADP+ + 3,4-Dihydroxybenzoate | cytosol | 1.14.13.33 | - | -
Protocatechuate 3 4 dioxygenase | O2 + 3,4-Dihydroxybenzoate → 2 H+ + Cis,cis-Butadiene-1,2,4-tricarboxylate | cytosol | 1.13.11.3 | - | -
MUCCY kt | H+ + Cis,cis-Butadiene-1,2,4-tricarboxylate → 4-Carboxymuconolactone | cytosol | 5.5.1.2 | - | -
3-oxoadipate enol-lactone hydrolase | H2O + 5-Oxo-4,5-dihydrofuran-2-acetate → H+ + 3-Oxoadipate | cytosol | 3.1.1.24 | WP_035123504.1 or WP_035127744.1 | -

Subsystem: Aromatic Compounds Degradation, B Ketoadipate pathway